Organism: Mus musculus
Source: Rat Genome Database disease ontology annotations
Evidence codes: ISO sequence orthology

Genes annotated directly (1):
- Nek9 (NIMA (never in mitosis gene a)-related expressed kinase 9): ISO from OMIM; ISO from ClinVar PMID:16199547

Disease: lethal congenital contracture syndrome 10
A lethal congenital contracture syndrome characterized by fetal akinesia, multiple contractures, shortening of upper and lower limbs, and narrow chest and thorax that has material basis in homozygous mutation in the NEK9 gene on chromosome 14q24.
Identifier: DOID:0061266
Synonyms: LCCS10; NEK9-RELATED LETHAL SKELETAL DYSPLASIA
Parent terms: is a lethal congenital contracture syndrome
